Phosphate and sulfur in Saccharomonospora viridis DSM 43017
Subsystem of EMBL GEMs Saccharomonospora viridis DSM 43017, a genome-scale metabolic model of Saccharomonospora viridis DSM 43017. It holds 3 reactions and 1 gene.
The model file names no subsystems; reactions are grouped by the subsystem or pathway that their identifiers have in BiGG, VMH, KEGG or MetaCyc, so a group may be only a fragment of its pathway.

- Methanesulfonate + O2 + Flavin mononucleotide reduced => Formaldehyde + FMN + H+ + H2O + Sulfite in the cytosol. FmnRD dependent monooxygenase  methanesulfonate, encoded by WP_041322426.1.
- O2 + Flavin mononucleotide reduced + Hexanesulfonate => FMN + H+ + H2O + Sulfite + Hexanal in the cytosol. FMN dependent monooxygenase  hexanesulfonate, encoded by WP_041322426.1.
- O2 + Taurine + Flavin mononucleotide reduced => FMN + H+ + H2O + Sulfite + Aminoacetaldehyde in the cytosol. FMN dependent monooxygenase  taurine, encoded by WP_041322426.1.